A KEGG organism pathway
Organism: Vibrio sinaloensis (Prokaryotes > Bacteria > other Gammaproteobacteria > Vibrio)
Projected from a reference pathway through KEGG orthologs, so not all of it need apply to this organism.
Only part of this genome's gene assignments is listed here.

[Reactions]
  Propenoyl-CoA <=> 3-Hydroxypropionyl-CoA. 3-Hydroxypropionyl-CoA <=> Propenoyl-CoA + H2O (R03045, EC 4.2.1.17). Catalysed by 3-hydroxyacyl-CoA dehydrogenase / enoyl-CoA hydratase / 3-hydroxybutyryl-CoA epimerase: fadJ (MTO69_09090); 3-hydroxyacyl-CoA dehydrogenase / enoyl-CoA hydratase / 3-hydroxybutyryl-CoA epimerase / enoyl-CoA isomerase: fadB (MTO69_13495).
  3-Oxopropanoate => Acetyl-CoA. 3-Oxopropanoate + CoA + NAD+ <=> Acetyl-CoA + CO2 + NADH + H+ (R00705, EC 1.2.1.18, 1.2.1.27). Catalysed by malonate-semialdehyde dehydrogenase (acetylating) / methylmalonate-semialdehyde dehydrogenase: MTO69_14625.
  3-Oxopropanoate => Acetyl-CoA. 3-Oxopropanoate + CoA + NADP+ <=> Acetyl-CoA + CO2 + NADPH + H+ (R00706, EC 1.2.1.18). Catalysed by malonate-semialdehyde dehydrogenase (acetylating) / methylmalonate-semialdehyde dehydrogenase: MTO69_14625.
  beta-Alanine => Pantothenate. ATP + (R)-Pantoate + beta-Alanine <=> AMP + Diphosphate + Pantothenate (R02473, EC 6.3.2.1). Catalysed by pantoate--beta-alanine ligase: panC (MTO69_11360).

Name of this pathway: beta-Alanine metabolism - Vibrio sinaloensis
KEGG pathway vsi00410
Class: Metabolism > Metabolism of other amino acids
